# Multi-process regulation > UPR (Unfolded Protein Response) signalling > S1P/S2P-bZIP17/28 pathway > transcription factor protease (S2P)

Organism: Coffea canephora
Source: MapMan bin assignment (PLAZA 5.0)

Genes assigned to this bin (1):
- Cc09_g04480

Identifier: 27.11.2.2
Parent bin: Multi-process regulation > UPR (Unfolded Protein Response) signalling > S1P/S2P-bZIP17/28 pathway
